A KEGG organism pathway
Organism: Marinitoga piezophila (Prokaryotes > Bacteria > Thermotogota > Marinitoga)
The steps and any description are KEGG's general ones. This genome's genes are matched to them by orthology.

Reaction sequence 1 (genes listed for only part of it)
1) D-Glucose 1-phosphate => UDP-glucose. Reaction R00289. No gene is listed for this step.
2) UDP-glucose => Amylose. Reaction R00292. No gene is listed for this step.
3) From the substrate of step 1: D-Glucose 1-phosphate => ADP-glucose. ATP + D-Glucose 1-phosphate <=> Diphosphate + ADP-glucose (R00948, EC 2.7.7.27). Catalysed by glucose-1-phosphate adenylyltransferase: Marpi_0507, Marpi_0508.
4) ADP-glucose => Amylose. ADP-glucose + Amylose <=> ADP + Amylose (R02421, EC 2.4.1.21). Catalysed by starch synthase: Marpi_1479.
5) Amylose <=> Starch (R02110, EC 2.4.1.18). Catalysed by 1,4-alpha-glucan branching enzyme: Marpi_0674; 1,4-alpha-glucan branching enzyme: Marpi_1563.

Reaction sequence 2
1) Starch => D-Glucose 1-phosphate. Starch + Orthophosphate <=> Amylose + D-Glucose 1-phosphate (R02111, EC 2.4.1.1). Catalysed by glycogen phosphorylase: Marpi_0130; pullulanase: Marpi_2004.
2) D-Glucose 1-phosphate <=> D-Glucose 6-phosphate (R08639, EC 5.4.2.2). Catalysed by phosphoglucomutase: Marpi_0576, Marpi_0079.

Further reactions
Starch => Maltodextrin. Starch + n H2O <=> (n+1) Maltodextrin (R11261, EC 3.2.1.68). Catalysed by isoamylase: Marpi_0713.
D-Glucose => D-Glucose 6-phosphate. ATP + D-Glucose <=> ADP + D-Glucose 6-phosphate (R00299, EC 2.7.1.2). Catalysed by glucokinase: Marpi_1273.
D-Glucose 6-phosphate <=> D-Fructose 6-phosphate (R00771, EC 5.3.1.9). Catalysed by glucose-6-phosphate isomerase: Marpi_0059.
alpha-Maltose 1-phosphate => Amylose. alpha-Maltose 1-phosphate + Amylose(n) <=> Orthophosphate + Amylose(n+2) (R09994, EC 2.4.99.16). Catalysed by starch synthase (maltosyl-transferring): Marpi_0773.
Cellobiose => D-Glucose. Cellobiose + H2O <=> 2 D-Glucose (R00306, EC 3.2.1.21). Catalysed by beta-glucosidase: Marpi_0450.
Cellulose => Cellodextrin. Cellulose + H2O <=> Cellulose + Cellodextrin (R11307, EC 3.2.1.4). Catalysed by endoglucanase: Marpi_1854.
Cellodextrin => Cellobiose + D-Glucose. Cellodextrin + (n-2) H2O <=> (n-2) D-Glucose + Cellobiose (R02887, EC 3.2.1.21). Catalysed by beta-glucosidase: Marpi_0450.
Cellodextrin <=> Cellobiose (R11308, EC 3.2.1.4). Catalysed by endoglucanase: Marpi_1854.
Starch <=> Dextrin + Maltose (R02112, EC 3.2.1.1, 3.2.1.133). Catalysed by alpha-amylase: Marpi_0543, Marpi_0671; cyclomaltodextrinase / maltogenic alpha-amylase / neopullulanase: Marpi_0744.
Maltose => D-Glucose. Maltose + H2O <=> 2 D-Glucose (R00028, EC 3.2.1.20). Catalysed by alpha-glucosidase: Marpi_1155, Marpi_1784.
Cyclomaltodextrin => Maltodextrin. Cyclomaltodextrin + H2O <=> Maltodextrin (R03122, EC 3.2.1.54). Catalysed by cyclomaltodextrinase / maltogenic alpha-amylase / neopullulanase: Marpi_0744.
Maltodextrin => Maltose. Maltodextrin + H2O <=> Maltose (R11262, EC 3.2.1.1, 3.2.1.133). Catalysed by alpha-amylase: Marpi_0543, Marpi_0671; cyclomaltodextrinase / maltogenic alpha-amylase / neopullulanase: Marpi_0744.
Sucrose => D-Glucose + D-Fructose. Sucrose + H2O <=> D-Fructose + D-Glucose (R00801, EC 3.2.1.20). Catalysed by alpha-glucosidase: Marpi_1155, Marpi_1784.
beta-D-Glucoside => D-Glucose. beta-D-Glucoside + H2O <=> D-Glucose + ROH (R03527, EC 3.2.1.21). Catalysed by beta-glucosidase: Marpi_0450.

Name of this pathway: Starch and sucrose metabolism - Marinitoga piezophila
KEGG pathway mpz00500
Class: Metabolism > Carbohydrate metabolism

Modules complete in this genome
Glycogen biosynthesis, glucose-1P => glycogen/starch (M00854)
